# Integrated stress response (ISR) signaling pathway - Shewanella yunxiaonensis
KEGG pathway syk04156
Organism: Shewanella yunxiaonensis (Prokaryotes > Bacteria > other Gammaproteobacteria > Shewanella)
Projected from a reference pathway through KEGG orthologs, so not all of it need apply to this organism.
Class: Cellular Processes > Cell growth and death

Genes
  htpG (KDN34_06265): molecular chaperone HtpG [K04079]
  KDN34_03995: tRNA-Met [K14230]
  KDN34_08135: tRNA-Met [K14230]
  KDN34_08140: tRNA-Met [K14230]
  KDN34_08145: tRNA-Met [K14230]
  KDN34_12200: tRNA-Ile [K14230]
  KDN34_12470: tRNA-Met [K14230]
  KDN34_12490: tRNA-Met [K14230]
  dnaK (KDN34_12705): molecular chaperone DnaK [K04043]
  groL (KDN34_14780): chaperonin GroEL [K04077; EC 5.6.1.7]
